EMBL GEMs Colwellia piezophila ATCC BAA 637: Methylglyoxal Metabolism
Organism: Colwellia piezophila ATCC BAA 637
5 reactions and 8 genes.
The model file names no subsystems; reactions are grouped by the subsystem or pathway that their identifiers have in BiGG, VMH, KEGG or MetaCyc, so a group may be only a fragment of its pathway.

1. Lacaldehyde reductase (R-propane-1,2-diol forming) (LCARR), EC 1.1.1.77
   H+ + D-Lactaldehyde + NADH <-> (R)-Propane-1,2-diol + NAD+  (cytosol)
   Genes: WP_019028237.1

2. Methylglyoxal synthase (MGSA), EC 4.2.3.3
   Dihydroxyacetone phosphate -> Methylglyoxal + Phosphate  (cytosol)
   Genes: WP_019027688.1 (can also be spontaneous)

3. Aldose reductase (methylglyoxal) (ALR2), EC 1.1.1.-
   H+ + Methylglyoxal + NADPH -> Acetol + NADP+  (cytosol)
   Genes: WP_019026392.1

4. Lactoylglutathione lyase (LGTHL), EC 4.4.1.5
   Reduced glutathione + Methylglyoxal -> (R)-S-Lactoylglutathione  (cytosol)
   Genes: WP_019027799.1 or WP_019028819.1 or WP_019029081.1

5. Hydroxyacylglutathione hydrolase (GLYOX), EC 3.1.2.6
   H2O + (R)-S-Lactoylglutathione -> Reduced glutathione + H+ + D-Lactate  (cytosol)
   Genes: WP_019027549.1 or WP_019029942.1